Sulfur metabolism in Medicago truncatula

Organism: Medicago truncatula. PlantSEED functional roles with their genes and reactions; genes were assigned by protein similarity to curated Arabidopsis enzymes.

Sulfate adenylyltransferase (EC 2.7.7.4)
  genes: Medtr1g102550.1, Medtr6g016320.1, Medtr6g016325.1, Medtr6g016335.1
  PPi + APS => ATP + Sulfate + H+
Sulfite oxidase (EC 1.8.3.1)
  genes: Medtr7g033410.1, Medtr6g023975.1
  H2O + O2 + Sulfite => H2O2 + Sulfate + H+
Adenylyl-sulfate reductase [glutathione] (EC 1.8.4.9)
  genes: Medtr2g023540.1
  AMP + H+ + Sulfite + Oxidized glutathione <=> 2 GSH + APS
Ferredoxin--sulfite reductase (EC 1.8.7.1)
  genes: Medtr4g077190.1
  3 H2O + H2S + 6 Oxidized-ferredoxins <=> 6 H+ + Sulfite + 6 Reduced-ferredoxins

Class: Cofactors; Other; other

MetaCyc pathways covered: sulfite oxidation IV; sulfate activation for sulfonation; assimilatory sulfate reduction II